Glycine cleavage in Periweissella cryptocerci 26KH-42

Genome GCF_004358325.1 (Bacilli); 2 of 5 orthologous groups present.

- GcvH, Glycine cleavage system protein H (lipoate-binding) (COG0509): EQG49_RS09830 (WP_133363815.1, 98 aa)
- Lpd, Dihydrolipoyl dehydrogenase (COG1249; EC 1.8.1.4): EQG49_RS01050 (WP_175577942.1, 441 aa), EQG49_RS06505 (WP_133364547.1, 441 aa), EQG49_RS07305 (WP_133363359.1, 446 aa), EQG49_RS07490 (WP_165964828.1, 431 aa), EQG49_RS12050 (WP_133364211.1, 470 aa)
  N(6)-[(R)-dihydrolipoyl]-L-lysyl-[protein] + NAD(+) = N(6)-[(R)-lipoyl]-L-lysyl-[protein] + NADH + H(+)
Not found in this genome: GcvP1 (COG0403), GcvP2 (COG1003), GcvT (COG0404)
